Gut microbiome atlas model msp_1617: Peptidoglycan biosynthesis
Organism: unclassified Lachnospiraceae (metagenomic species pangenome msp_1617)
9 reactions.
The model file names no subsystems; reactions are grouped by the subsystem or pathway that their identifiers have in BiGG, VMH, KEGG or MetaCyc, so a group may be only a fragment of its pathway.

1. UDP-N-acetylmuramoyl-L-alanyl-D-glutamyl-L-lysine:alanyl-D-alanine (rxn03140), EC 6.3.2.10
   ATP + Ala-Ala + UDP-N-acetylmuramoyl-L-alanyl-D-glutamyl-L-lysine → ADP + Phosphate + H+ + UDP-N-acetylmuramoyl-L-alanyl-D-glutamyl-L-lysyl-D-alanyl-D-alanine  (cytosol)

2. UDP-N-acetylmuramoyl-L-alanyl-D-glutamyl-L-lysine:alanyl-D-alanine (rxn03141), EC 6.3.2.10
   ATP + Ala-Ala + UDP-N-acetylmuramoyl-L-alanyl-gamma-D-glutamyl-L-lysine → ADP + Phosphate + H+ + UDPMurAc(oyl-L-Ala-D-gamma-Glu-L-Lys-D-Ala-D-Ala)  (cytosol)

3. UDPMurAc(oyl-L-Ala-D-gamma-Glu-L-Lys-D-Ala-D-Ala):undecaprenyl- (rxn03903), EC 2.7.8.13
   Undecaprenylphosphate + UDPMurAc(oyl-L-Ala-D-gamma-Glu-L-Lys-D-Ala-D-Ala) ⇌ UMP + MurAc(oyl-L-Ala-D-gamma-Glu-L-Lys-D-Ala-D-Ala)-diphospho- undecaprenol  (cytosol)

4. UDPMurAc(oyl-L-Ala-D-gamma-Glu-L-Lys-D-Ala-D-Ala):undecaprenyl- (rxn03904), EC 2.7.8.13
   Undecaprenylphosphate + UDP-N-acetylmuramoyl-L-alanyl-D-glutamyl-6-carboxy-L-lysyl-D-alanyl- D-alanine ⇌ UMP + Undecaprenyl-diphospho-N-acetylmuramoyl-L-alanyl-D-glutamyl-meso-2-6-diaminopimeloyl-D-alanyl-D-alanine  (cytosol)

5. UDP-N-acetylglucosamine-N-acetylmuramyl-(pentapeptide)pyrophosphoryl-undecaprenol N-acetylglucosamine transferase (rxn03408), EC 2.4.1.227
   UDP-N-acetylglucosamine + Undecaprenyl-diphospho-N-acetylmuramoyl-L-alanyl-D-glutamyl-meso-2-6-diaminopimeloyl-D-alanyl-D-alanine ⇌ UDP + Undecaprenyl-diphospho-N-acetylmuramoyl--N-acetylglucosamine-L-ala-D-glu-meso-2-6-diaminopimeloyl-D-ala-D-ala  (cytosol)

6. UDP-N-acetylglucosamine-N-acetylmuramyl-(pentapeptide)pyrophosphoryl-undecaprenol N-acetylglucosamine transferase (rxn03933), EC 2.4.1.227
   UDP-N-acetylglucosamine + MurAc(oyl-L-Ala-D-gamma-Glu-L-Lys-D-Ala-D-Ala)-diphospho- undecaprenol ⇌ UDP + Undecaprenyl-diphospho-N-acetylmuramoyl-(N-acetylglucosamine)-L-alanyl-gamma-D-glutamyl-L-lysyl-D-alanyl-D-alanine  (cytosol)

7. Undecaprenyl-diphospho-N-acetylmuramoyl-(N-acetylglucosamine)- (rxn03407), EC 6.3.1.2
   ATP + NH3 + Undecaprenyl-diphospho-N-acetylmuramoyl-(N-acetylglucosamine)-L-alanyl-gamma-D-glutamyl-L-lysyl-D-alanyl-D-alanine → ADP + Phosphate + H+ + Undecaprenyl-diphospho-N-acetylmuramoyl-(N-acetylglucosamine)-L-alanyl-D-isoglutaminyl-L-lysyl-D-alanyl-D-alanine  (cytosol)

8. ATP:undecaprenol phosphotransferase (rxn03900), EC 2.7.1.66
   ATP + Undecaprenol → ADP + Undecaprenylphosphate  (cytosol)

9. Undecaprenyl-diphosphate phosphohydrolase (rxn03901), EC 3.6.1.27
   H2O + Bactoprenyl diphosphate → Phosphate + H+ + Undecaprenylphosphate  (cytosol)